Organism: Physcomitrium patens
Source: MapMan bin assignment (PLAZA 5.0)

Genes assigned to this bin (4):
- LOC112294027 (uncharacterized LOC112294027)
- Pp3c14_18640
- Pp3c14_18645
- Pp3c17_21340

MapMan bin: Protein biosynthesis > translation initiation > Pre-Initiation Complex (PIC) module > eIF3 mRNA-to-PIC binding complex > component eIF3m
Identifier: 17.4.1.3.13
Parent bin: Protein biosynthesis > translation initiation > Pre-Initiation Complex (PIC) module > eIF3 mRNA-to-PIC binding complex
